Minicystis-rosea (paromita98/RECONSTRUCTION-OF-GENOME-SCALE-METABOLIC-MODEL): phosphate acquisition
Organism: Minicystis rosea
5 reactions and 2 genes.

1. NADP+ 2'-phosphohydrolase, EC 3.1.3.2
   H2O + NADP → Phosphate + NAD  (cytosol)
   Genes: NZ_CP016211_1_3183265_3184752

2. Riboflavin-5-phosphate phosphohydrolase (acid optimum), EC 3.1.3.2
   H2O + FMN → Riboflavin + Phosphate  (cytosol)
   Genes: NZ_CP016211_1_3183265_3184752

3. Glycerone phosphate phosphohydrolase (alkaline optimum), EC 3.1.3.1
   H2O + Glycerone-phosphate → Phosphate + Glycerone  (cytosol)
   Genes: NZ_CP016211_1_12350071_12348518 or NZ_CP016211_1_3183265_3184752

4. thiamin monophosphate phosphohydrolase, EC 3.1.3.1
   H2O + Thiamine phosphate → Phosphate + Thiamin  (cytosol)
   Genes: NZ_CP016211_1_12350071_12348518 or NZ_CP016211_1_3183265_3184752

5. 4-Nitrophenyl phosphate phosphohydrolase, EC 3.1.3.1
   H2O + 4-Nitrophenyl phosphate → Phosphate + PNP  (cytosol)
   Genes: NZ_CP016211_1_12350071_12348518 or NZ_CP016211_1_3183265_3184752

Genes: NZ_CP016211_1_3183265_3184752, NZ_CP016211_1_12350071_12348518